Bipolaris sorokiniana Step 82 post secure gene annotations (JorgeAEP/JorgeEspejel_MasterThesis): Inositol phosphate metabolism
Organism: Bipolaris sorokiniana
41 reactions and 36 genes.

reaction | equation | compartment | EC | gene rule | PMID
3-oxopropanoate:NAD+ oxidoreductase (decarboxylating, CoA-acetylating) | NAD+ + CoA + 3-Oxopropanoate <-> NADH + CO2 + Acetyl-CoA + H+ | cytosol | 1.2.1.18, 1.2.1.27 | COCSADRAFT_93035 | -
3-oxopropanoate:NADP+ oxidoreductase (decarboxylating, CoA-acetylating) | NADP+ + CoA + 3-Oxopropanoate <-> NADPH + CO2 + Acetyl-CoA + H+ | cytosol | 1.2.1.18 | COCSADRAFT_93035 | -
D-glyceraldehyde-3-phosphate aldose-ketose-isomerase | D-Glyceraldehyde 3-phosphate <-> Glycerone phosphate | cytosol | 5.3.1.1 | COCSADRAFT_36280 | -
D-myo-inositol-1,3-bisphosphate 3-phosphohydrolase | H2O + D-myo-Inositol 1,3-bisphosphate <-> Orthophosphate + Inositol 1-phosphate | cytosol | 3.1.3.64 | COCSADRAFT_98941 | -
1D-myo-inositol 1-phosphate phosphohydrolase | H2O + Inositol 1-phosphate <-> Orthophosphate + myo-Inositol | cytosol | 3.1.3.25 | COCSADRAFT_163363 or COCSADRAFT_32664 or COCSADRAFT_34900 | -
myo-inositol:NAD+ 2-oxidoreductase | NAD+ + myo-Inositol <-> NADH + H+ + 2,4,6/3,5-Pentahydroxycyclohexanone | cytosol | 1.1.1.18 | COCSADRAFT_78822 | -
myo-inositol:oxygen oxidoreductase | Oxygen + myo-Inositol <-> H2O + D-Glucuronate | cytosol | 1.13.99.1 | COCSADRAFT_208695 | -
1D-myo-inositol 4-phosphate phosphohydrolase | H2O + myo-Inositol 4-phosphate <-> Orthophosphate + myo-Inositol | cytosol | 3.1.3.25 | COCSADRAFT_163363 or COCSADRAFT_32664 or COCSADRAFT_34900 | -
1D-myo-inositol 3-phosphate phosphohydrolase | H2O + 1D-myo-Inositol 3-phosphate <-> Orthophosphate + myo-Inositol | cytosol | 3.1.3.25 | COCSADRAFT_163363 or COCSADRAFT_32664 or COCSADRAFT_34900 | -
CDP-diacylglycerol:myo-inositol 3-phosphatidyltransferase | myo-Inositol + CDP-diacylglycerol <-> CMP + 1-Phosphatidyl-D-myo-inositol | cytosol | 2.7.8.11 | COCSADRAFT_137444 | -
1-phosphatidyl-D-myo-inositol inositolphosphohydrolase | H2O + 1-Phosphatidyl-D-myo-inositol <-> 1,2-Diacyl-sn-glycerol + Inositol 1-phosphate | cytosol | 3.1.4.3, 3.1.4.11, 4.6.1.13 | COCSADRAFT_262210 or COCSADRAFT_28875 | -
1-phosphatidyl-1D-myo-inositol-4,5-bisphosphate inositoltrisphosphohydrolase | H2O + 1-Phosphatidyl-D-myo-inositol 4,5-bisphosphate <-> 1,2-Diacyl-sn-glycerol + D-myo-Inositol 1,4,5-trisphosphate | cytosol | 3.1.4.11 | COCSADRAFT_262210 | -
D-myo-inositol-1,4,5-trisphosphate 5-phosphohydrolase | H2O + D-myo-Inositol 1,4,5-trisphosphate <-> Orthophosphate + 1D-myo-Inositol 1,4-bisphosphate | cytosol | 3.1.3.56 | COCSADRAFT_38776 or COCSADRAFT_288904 | -
D-myo-inositol-1,4-bisphosphate 1-phosphohydrolase | H2O + 1D-myo-Inositol 1,4-bisphosphate <-> Orthophosphate + myo-Inositol 4-phosphate | cytosol | 3.1.3.57 | COCSADRAFT_33061 | -
D-myo-inositol 1,3,4,5-tetrakisphosphate 3-phosphohydrolase | H2O + 1D-myo-Inositol 1,3,4,5-tetrakisphosphate <-> Orthophosphate + D-myo-Inositol 1,4,5-trisphosphate | cytosol | 3.1.3.62 | COCSADRAFT_35409 or COCSADRAFT_119309 or COCSADRAFT_105173 or COCSADRAFT_146242 or COCSADRAFT_136025 | -
ATP:1D-myo-inositol-1,4,5-trisphosphate 6-phosphotransferase | ATP + D-myo-Inositol 1,4,5-trisphosphate <-> ADP + 1D-myo-Inositol 1,4,5,6-tetrakisphosphate | cytosol | 2.7.1.151 | COCSADRAFT_211699 or COCSADRAFT_123209 | -
ATP:1D-myo-inositol-1,4,5,6-tetrakisphosphate 3-phosphotransferase | ATP + 1D-myo-Inositol 1,4,5,6-tetrakisphosphate <-> ADP + 1D-myo-Inositol 1,3,4,5,6-pentakisphosphate | cytosol | 2.7.1.151 | COCSADRAFT_211699 or COCSADRAFT_123209 | -
ATP:1D-myo-inositol-1,3,4,6-tetrakisphosphate 5-phosphotransferase | ATP + 1D-myo-Inositol 1,3,4,6-tetrakisphosphate <-> ADP + 1D-myo-Inositol 1,3,4,5,6-pentakisphosphate | cytosol | 2.7.1.140 | COCSADRAFT_211699 or COCSADRAFT_123209 | -
ATP:1D-myo-inositol 1,3,4,5,6-pentakisphosphate 2-phosphotransferase | ADP + Phytic acid <-> ATP + 1D-myo-Inositol 1,3,4,5,6-pentakisphosphate | cytosol | 2.7.1.158 | COCSADRAFT_330817 | -
ATP:1-phosphatidyl-1D-myo-inositol 4-phosphotransferase | ATP + 1-Phosphatidyl-D-myo-inositol <-> ADP + 1-Phosphatidyl-1D-myo-inositol 4-phosphate | cytosol | 2.7.1.67 | COCSADRAFT_121880 or COCSADRAFT_358122 or COCSADRAFT_120969 | -
ATP:1-phosphatidyl-1D-myo-inositol-4-phosphate 5-phosphotransferase | ATP + 1-Phosphatidyl-1D-myo-inositol 4-phosphate <-> ADP + 1-Phosphatidyl-D-myo-inositol 4,5-bisphosphate | cytosol | 2.7.1.68 | COCSADRAFT_80089 | -
phosphatidyl-myo-inositol-4,5-bisphosphate 4-phosphohydrolase | H2O + 1-Phosphatidyl-D-myo-inositol 4,5-bisphosphate <-> Orthophosphate + 1-Phosphatidyl-1D-myo-inositol 4-phosphate | cytosol | 3.1.3.36 | COCSADRAFT_83042 or COCSADRAFT_38776 | -
ATP:1-phosphatidyl-1D-myo-inositol-4-phosphate 3-phosphotransferase | ATP + 1-Phosphatidyl-1D-myo-inositol 4-phosphate <-> ADP + 1-Phosphatidyl-1D-myo-inositol 3,4-bisphosphate | cytosol | 2.7.1.154 | COCSADRAFT_90612 | -
1-phosphatidyl-1D-myo-inositol-3,4,5-trisphosphate 5-phosphohydrolase | H2O + Phosphatidylinositol-3,4,5-trisphosphate <-> Orthophosphate + 1-Phosphatidyl-1D-myo-inositol 3,4-bisphosphate | cytosol | 3.1.3.36, 3.1.3.86 | COCSADRAFT_83042 or COCSADRAFT_38776 or COCSADRAFT_288904 | -
R11680 | H2O + 1-Phosphatidyl-1D-myo-inositol 4-phosphate <-> Orthophosphate + 1-Phosphatidyl-D-myo-inositol | cytosol | 3.1.3.- | COCSADRAFT_311148 or COCSADRAFT_41714 | -
ATP:1-phosphatidyl-1D-myo-inositol 3-phosphotransferase | ATP + 1-Phosphatidyl-D-myo-inositol <-> ADP + 1-Phosphatidyl-1D-myo-inositol 3-phosphate | cytosol | 2.7.1.137, 2.7.1.154 | COCSADRAFT_90612 | -
1-phosphatidyl-1D-myo-inositol 3-phosphate 3-phosphohydrolase | H2O + 1-Phosphatidyl-1D-myo-inositol 3-phosphate <-> Orthophosphate + 1-Phosphatidyl-D-myo-inositol | cytosol | 3.1.3.64, 3.1.3.67 | COCSADRAFT_98941 or COCSADRAFT_146269 | -
ATP:1-phosphatidyl-1D-myo-inositol-3-phosphate 5-phosphotransferase | ATP + 1-Phosphatidyl-1D-myo-inositol 3-phosphate <-> ADP + 1-Phosphatidyl-1D-myo-inositol 3,5-bisphosphate | cytosol | 2.7.1.150 | COCSADRAFT_35616 | -
1-phosphatidyl-1D-myo-inositol-3,5-bisphosphate 3-phosphohydrolase | H2O + 1-Phosphatidyl-1D-myo-inositol 3,5-bisphosphate <-> Orthophosphate + 1-Phosphatidyl-1D-myo-inositol 5-phosphate | cytosol | 3.1.3.95 | COCSADRAFT_98941 | -
ATP:1-phosphatidyl-1D-myo-inositol-5-phosphate 4-phosphotransferase | ATP + 1-Phosphatidyl-1D-myo-inositol 5-phosphate <-> ADP + 1-Phosphatidyl-D-myo-inositol 4,5-bisphosphate | cytosol | 2.7.1.149 | COCSADRAFT_80089 | -
phosphatidylinositol-3,4,5-trisphosphate 3-phosphohydrolase | H2O + Phosphatidylinositol-3,4,5-trisphosphate <-> Orthophosphate + 1-Phosphatidyl-D-myo-inositol 4,5-bisphosphate | cytosol | 3.1.3.67 | COCSADRAFT_146269 | -
ATP:1-phosphatidyl-1D-myo-inositol-4,5-bisphosphate 3-phosphotransferase | ATP + 1-Phosphatidyl-D-myo-inositol 4,5-bisphosphate <-> ADP + Phosphatidylinositol-3,4,5-trisphosphate | cytosol | 2.7.1.153 | COCSADRAFT_90612 | -
R12124 | H2O + 1-Phosphatidyl-1D-myo-inositol 3,5-bisphosphate <-> Orthophosphate + 1-Phosphatidyl-1D-myo-inositol 3-phosphate | cytosol | 3.1.3.- | COCSADRAFT_32245 | -
myo-inositol-hexakisphosphate 3-phosphohydrolase | H2O + Phytic acid <-> Orthophosphate + D-myo-Inositol 1,2,4,5,6-pentakisphosphate | cytosol | 3.1.3.8, 3.1.3.62 | COCSADRAFT_135782 | -
D-myo-inositol 1,3,4,5-tetrakisphosphate 5-phosphohydrolase | H2O + 1D-myo-Inositol 1,3,4,5-tetrakisphosphate <-> Orthophosphate + 1D-myo-Inositol 1,3,4-trisphosphate | cytosol | 3.1.3.56 | COCSADRAFT_38776 or COCSADRAFT_288904 | -
D-myo-inositol 1,3,4-trisphosphate 1-phosphohydrolase | H2O + 1D-myo-Inositol 1,3,4-trisphosphate <-> Orthophosphate + D-myo-Inositol 3,4-bisphosphate | cytosol | 3.1.3.57 | COCSADRAFT_33061 | -
ATP:1D-myo-inositol-hexakisphosphate phosphotransferase | ATP + Phytic acid <-> ADP + 1-Diphosinositol pentakisphosphate | cytosol | 2.7.4.24 | COCSADRAFT_124057 | -
ATP:1D-myo-inositol 1-diphosphate 2,3,4,5,6-pentakisphosphate 5-phosphotransferase | ATP + 1-Diphosinositol pentakisphosphate <-> ADP + 1D-myo-Inositol 1,5-bis(diphosphate) 2,3,4,6-tetrakisphosphate | cytosol | 2.7.4.21 | COCSADRAFT_123209 | -
ATP:1D-myo-inositol-5-diphosphate-pentakisphosphate phosphotransferase | ATP + 5-PP-InsP5 <-> ADP + 1D-myo-Inositol 1,5-bis(diphosphate) 2,3,4,6-tetrakisphosphate | cytosol | 2.7.4.24 | COCSADRAFT_124057 | -
1D-myo-inositol-3-phosphate lyase (isomerizing) | D-Glucose 6-phosphate <-> 1D-myo-Inositol 3-phosphate | cytosol | 5.5.1.4 | COCSADRAFT_88309 | -
ATP:1D-myo-inositol-hexakisphosphate 5-phosphotransferase | ATP + Phytic acid <-> ADP + 5-PP-InsP5 | cytosol | 2.7.4.21 | COCSADRAFT_123209 | -

Genes: COCSADRAFT_93035, COCSADRAFT_36280, COCSADRAFT_78822, COCSADRAFT_208695, COCSADRAFT_163363, COCSADRAFT_32664, COCSADRAFT_34900, COCSADRAFT_137444, COCSADRAFT_98941, COCSADRAFT_262210, COCSADRAFT_28875, COCSADRAFT_121880, COCSADRAFT_358122, COCSADRAFT_120969, COCSADRAFT_90612, COCSADRAFT_146269, COCSADRAFT_135782, COCSADRAFT_33061, COCSADRAFT_38776, COCSADRAFT_288904, COCSADRAFT_35409, COCSADRAFT_119309, COCSADRAFT_105173, COCSADRAFT_146242, COCSADRAFT_136025, COCSADRAFT_80089, COCSADRAFT_211699, COCSADRAFT_123209, COCSADRAFT_83042, COCSADRAFT_330817, COCSADRAFT_124057, COCSADRAFT_35616, COCSADRAFT_88309, COCSADRAFT_311148, COCSADRAFT_41714, COCSADRAFT_32245